# Protein translocation > mitochondrion > inner mitochondrion membrane TIM22 insertion system > component Tim13

Organism: Zea mays
Source: MapMan bin assignment (PLAZA 5.0)

Genes assigned to this bin (1):
- LOC100285351 (pale aleurone color 1)

Identifier: 23.2.4.5
Parent bin: Protein translocation > mitochondrion > inner mitochondrion membrane TIM22 insertion system
